Beta-alanine biosynthesis in Drosophila simulans

Class: Amino-acid biosynthesis. Proteins placed by automatic annotation (unreviewed entries).

Member: dihydropyrimidine dehydrogenase (NADP(+)) (EC 1.3.1.2). Genes: Dsim\GD16077 (Dsim_GD16077, B4R6V3)
  5,6-dihydrouracil + NADP(+) = uracil + NADPH + H(+) [RHEA:18093]
